Recognition of fungal and bacterial pathogens and immunity response

Organism: Arabidopsis halleri
Source: Plant Reactome R-AHA-9611432; GO: response to stress (GO:0006950)

Inferred computationally, by protein orthology, from the curated rice pathway; names of forms and residue numbers follow that pathway's proteins.

Part of: Responses to stimuli: biotic stimuli and stresses

Steps, following the curated links (steps without a link are placed after those that make their inputs):

1. Fungal recognition by LYP6 step 3: activation of Rac1
Equation: GTP [cytosol] + Rac1GTPase:GDP [plasma membrane] => GDP [cytosol] + Rac1GTPase:GTP [plasma membrane]
Catalyst: chitin:LYP6:phospho-CERK1:RacGEF1 [plasma membrane], guanyl-nucleotide exchange factor activity
Where:
  Rac1GTPase:GDP = complex of Homologues of RAC1, GDP
  Homologues of RAC1 = any of RAC1 (g04346), RAC1 (g17586)
  Rac1GTPase:GTP = complex of Homologues of RAC1
  chitin:LYP6:phospho-CERK1:RacGEF1 = complex of chitin:LYP6, phospho-phosphorylated-CERK1 (g11271), Ghost homologue of RacGEF1
  chitin:LYP6 = complex of Ghost homologue of LYP6, chitin (from fungal pathogen)
  chitin (from fungal pathogen) = complex of GlcNAc
  GlcNAc = aldehydo-N-acetyl-D-glucosamine
  phospho-phosphorylated-CERK1 (g11271): with phosphorylated residue
Followed by: step 7

2. Fungal recognition by LYP4 step 3: activation of Rac1
Equation: GTP [cytosol] + Rac1GTPase:GDP [plasma membrane] => GDP [cytosol] + Rac1GTPase:GTP [plasma membrane]
Catalyst: chitin:LYP4:phospho-CERK1:RacGEF1 [plasma membrane], guanyl-nucleotide exchange factor activity
Where:
  chitin:LYP4:phospho-CERK1:RacGEF1 = complex of chitin:LYP4, phospho-phosphorylated-CERK1 (g11271), Ghost homologue of RacGEF1
  chitin:LYP4 = complex of Ghost homologue of LYP4, chitin (from fungal pathogen)
Followed by: step 7

3. Fungal recognition Step 3: activation of Rac1 by Chitin: CEBiP:-phospho-CERK1:RacGEF1
Equation: GTP [cytosol] + 2 Rac1GTPase:GDP [plasma membrane] => GDP [cytosol] + Rac1GTPase:GTP [plasma membrane]
Catalyst: Chitin:CEBiP:PhosCERK1:RacGEF1 [plasma membrane], guanyl-nucleotide exchange factor activity
Where:
  Chitin:CEBiP:PhosCERK1:RacGEF1 = complex of Ghost homologue of RacGEF1, phospho-phosphorylated-CERK1 (g11271), 2xCEBiP:Chitin
  2xCEBiP:Chitin = complex of 2 Ghost homologue of CEBiP, chitin (from fungal pathogen)
Followed by: step 7

4. Bacterial pathogen recognition by LYP4 step 3: activation of Rac1
Equation: GTP [cytosol] + Rac1GTPase:GDP [plasma membrane] => GDP [cytosol] + Rac1GTPase:GTP [plasma membrane]
Catalyst: peptidoglycan:LYP4:Phospho-CERK1:RacGEF1: [plasma membrane], guanyl-nucleotide exchange factor activity
Where:
  peptidoglycan:LYP4:Phospho-CERK1:RacGEF1: = complex of peptidoglycan:LYP4, phospho-phosphorylated-CERK1 (g11271), Ghost homologue of RacGEF1
  peptidoglycan:LYP4 = complex of Ghost homologue of LYP4, Peptidoglycan (from bacterial pathogen)
  Peptidoglycan (from bacterial pathogen) = complex of peptidoglycan
  peptidoglycan (as a complex) = complex of peptidoglycan
Followed by: step 7

5. dephosphorylation of Rac1:GTP
Equation: GDP [cytosol] + Rac1GTPase:GTP [plasma membrane] => GTP [cytosol] + Rac1GTPase:GDP [plasma membrane]
Activators (+): Homologues of SPIN6 [nucleoplasm]
Where:
  Homologues of SPIN6 = any of g13129, g10685

6. Bacterial recognition by LYP6 step3:activation of Rac1 by LYP6:phospho-CERK1:RacGEF1
Equation: GTP [cytosol] + Rac1GTPase:GDP [plasma membrane] => GDP [cytosol] + Rac1GTPase:GTP [plasma membrane]
Catalyst: peptidoglycan:LYP6:phospho-CERK1:RacGEF1: [plasma membrane], GTP-dependent protein kinase activity (EC 2.7.11)
Where:
  peptidoglycan:LYP6:phospho-CERK1:RacGEF1: = complex of peptidoglycan:LYP6, phospho-phosphorylated-CERK1 (g11271), Ghost homologue of RacGEF1
  peptidoglycan:LYP6 = complex of Ghost homologue of LYP6, Peptidoglycan (from bacterial pathogen)
Followed by: step 7

7. RBOHB generate superoxide in plasma membrane in response to biotic stress
Equation: O2 + NADPH => NADP+ + H+ + O2.-
Location: cytosol
Catalyst: phospho-phosphorylated-RBOHB (g18191) [plasma membrane], oxidoreductase activity, acting on NAD(P)H (EC 1.6)
Where:
  O2.- = superoxide
  phospho-phosphorylated-RBOHB (g18191): with phosphorylated residue

8. phosphorylation of SPL11
Equation: Homologues of SPL11 => Homologues of phosphorylated-SPL11
Location: nucleoplasm
Catalyst: Homologues of SPIN6, protein kinase activity
Where:
  Homologues of SPL11 = any of SPL11 (g12713), SPL11 (g07031)
  Homologues of phosphorylated-SPL11 = any of phospho-phosphorylated-SPL11 (g12713), phospho-phosphorylated-SPL11 (g07031)
  phospho-phosphorylated-SPL11 (g12713): with phosphorylated residue
  phospho-phosphorylated-SPL11 (g07031): with phosphorylated residue

9. ubiquitination of SPIN6
Equation: Homologues of SPIN6 => Homologues of SPIN6 ubi
Location: nucleoplasm
Catalyst: Homologues of phosphorylated-SPL11, ubiquitin-ubiquitin ligase activity
Where:
  Homologues of SPIN6 ubi = any of g13129 {ubiquitinylated lysine}, g10685 {ubiquitinylated lysine}

10. ubiquitination of SDS2
Equation: Homologues of phosphorylated-SDS2 [plasma membrane] => Homologues of ubiquitinated-SDS2 [cytosol]
Catalyst: Homologues of phosphorylated-SPL11 [plasma membrane], ubiquitin protein ligase activity
Where:
  Homologues of phosphorylated-SDS2 = any of phospho-phosphorylated-SDS2 (g04951), phospho-phosphorylated-SDS2 (g04953), phospho-phosphorylated-SDS2 (g04950), phospho-phosphorylated-SDS2 (g04956)
  phospho-phosphorylated-SDS2 (g04951): with phosphorylated residue
  phospho-phosphorylated-SDS2 (g04953): with phosphorylated residue
  phospho-phosphorylated-SDS2 (g04950): with phosphorylated residue
  phospho-phosphorylated-SDS2 (g04956): with phosphorylated residue
  Homologues of ubiquitinated-SDS2 = any of ubiquitinated-SDS2 (g04951), ubiquitinated-SDS2 (g04953), ubiquitinated-SDS2 (g04950), ubiquitinated-SDS2 (g04956)
  ubiquitinated-SDS2 (g04951): with ubiquitinylated lysine
  ubiquitinated-SDS2 (g04953): with ubiquitinylated lysine
  ubiquitinated-SDS2 (g04950): with ubiquitinylated lysine
  ubiquitinated-SDS2 (g04956): with ubiquitinylated lysine

11. phosphorylation of RLCK176
Equation: Homologues of RLCK176 => Homologues of phosphorylated-RLCK176
Location: cytosol
Catalyst: Homologues of phosphorylated-SDS2 [plasma membrane], protein kinase activity
Where:
  Homologues of RLCK176 = any of RLCK176 (g02418), RLCK176 (g07019)
  Homologues of phosphorylated-RLCK176 = any of phospho-phosphorylated-RLCK176 (g02418), phospho-phosphorylated-RLCK176 (g07019)
  phospho-phosphorylated-RLCK176 (g02418): with phosphorylated residue
  phospho-phosphorylated-RLCK176 (g07019): with phosphorylated residue

12. phosphorylation of RBOHB by SDS2 complex
Equation: RBOHB (g18191) => phospho-phosphorylated-RBOHB (g18191)
Location: plasma membrane
Catalyst: Homologues of phosphorylated-RLCK176 [cytosol], protein kinase activity

13. Superoxide dismutase cytosol
Equation: H+ + O2.- => O2 + H2O2
Location: cytosol
Catalyst: g18219, superoxide dismutase copper chaperone activity
Follows, from another pathway: RBOHs generate superoxide from oxygen in plasma membrane (in Generation of superoxide radicals)
Leads on, in another pathway, to: Catalase cytosol (in Removal of superoxide radicals)

Members (15): g02418, g04346, g04950, g04951, g04953, g04956, g07019, g07031, g10685, g11271, g12713, g13129, g17586, g18191, g18219